L-leucine degradation in Fusarium longipes

Class: Amino-acid degradation. Proteins placed by automatic annotation (unreviewed entries).

Sub-pathway: (S)-3-hydroxy-3-methylglutaryl-CoA from 3-isovaleryl-CoA
Step 2 of 3: methylcrotonoyl-CoA carboxylase (EC 6.4.1.4). Genes: FLONG3_3984 (A0A395T114)
  3-methylbut-2-enoyl-CoA + hydrogencarbonate + ATP = 3-methyl-(2E)-glutaconyl-CoA + ADP + phosphate + H(+) [RHEA:13589]
